Aminobenzoate degradation in Candida albicans (strain SC5314 / ATCC MYA-2876)
Subsystem of Path2Models BMID000000142047, a genome-scale metabolic model of Candida albicans (strain SC5314 / ATCC MYA-2876). It holds 1 reaction and 1 gene.
The model assigns no subsystems; reactions are grouped by the KEGG pathway of their KEGG reaction, so a group may be only a fragment of its pathway. Arrows are two-way because the pipeline did not curate directions.

1. R06851, EC 1.14.13.-
   H2O + NADP(+) + benzene-1,2,4-triol <-> H(+) + hydroquinone + dioxygen + NADPH  (intracellular)
   Genes: CaO19_3711
   KEGG R06851